L-threonine degradation via oxydo-reductase pathway in Prevotella corporis

Class: Amino-acid degradation. Proteins placed by automatic annotation (unreviewed entries).

Sub-pathway: glycine from L-threonine
Step 2 of 2: glycine C-acetyltransferase (EC 2.3.1.29). Genes: kbl (HMPREF3226_01226, A0A133Q930)
  glycine + acetyl-CoA = (2S)-2-amino-3-oxobutanoate + CoA [RHEA:20736]
